Dioxin degradation - Peribacillus frigoritolerans
KEGG pathway pfri00621
Organism: Peribacillus frigoritolerans (Prokaryotes > Bacteria > Bacilli > Peribacillus)
Genes are placed on KEGG's reference pathway by orthology. The organism may not use every step.
Class: Metabolism > Xenobiotics biodegradation and metabolism

[Reactions]
- 2-Hydroxy-2,4-pentadienoate => 4-Hydroxy-2-oxopentanoate. 2-Hydroxy-2,4-pentadienoate + H2O <=> 4-Hydroxy-2-oxopentanoate (R02601, EC 4.2.1.80). Catalysed by 2-keto-4-pentenoate hydratase: L8956_11380.
- 4-Hydroxy-2-oxopentanoate => Pyruvate + Acetaldehyde. Acetaldehyde + Pyruvate <=> 4-Hydroxy-2-oxopentanoate (R00750, EC 4.1.3.39). Catalysed by 4-hydroxy 2-oxovalerate aldolase: dmpG (L8956_11390).
- Acetaldehyde => Acetyl-CoA. Acetaldehyde + CoA + NAD+ <=> Acetyl-CoA + NADH + H+ (R00228, EC 1.2.1.10). Catalysed by acetaldehyde/propanal dehydrogenase: L8956_11385.
- 2-Hydroxymuconate <=> gamma-Oxalocrotonate (R03966, EC 5.3.2.6). Catalysed by 4-oxalocrotonate tautomerase: L8956_25855.
- gamma-Oxalocrotonate => 2-Hydroxy-2,4-pentadienoate. gamma-Oxalocrotonate <=> 2-Hydroxy-2,4-pentadienoate + CO2 (R02602, EC 4.1.1.77). Catalysed by 2-oxo-3-hexenedioate decarboxylase: L8956_11395.
